Acetyl-CoA biosynthesis in Streptomyces luteogriseus

Class: Metabolic intermediate biosynthesis. Proteins placed by automatic annotation (unreviewed entries).

Sub-pathway: acetyl-CoA from acetate
Step 1 of 2: acetate kinase (EC 2.7.2.1). Genes: ackA (BJ965_000525, A0A7W7GFR2), ackA (BJ965_002402, A0A7W7GJ05)
  acetate + ATP = acetyl phosphate + ADP [RHEA:11352]
Step 2 of 2: phosphate acetyltransferase (EC 2.3.1.8). Genes: BJ965_002401 (A0A7W7GGU4)
  acetyl-CoA + phosphate = acetyl phosphate + CoA [RHEA:19521]
